Polypeptide chain elongation in Hallella multisaccharivorax DSM 17128

Class: Protein biosynthesis. Proteins placed by automatic annotation (unreviewed entries).

Other members. Genes: efp (Premu_0805, F8N6Q0)
